Transport in Microvirgula aerodenitrificans DSM 15089
Subsystem of EMBL GEMs Microvirgula aerodenitrificans DSM 15089, a genome-scale metabolic model of Microvirgula aerodenitrificans DSM 15089. It holds 73 reactions and 77 genes.
The model file names no subsystems; reactions are grouped by the subsystem or pathway that their identifiers have in BiGG, VMH, KEGG or MetaCyc, so a group may be only a fragment of its pathway.

1. 2 Phosphoglycolate transport inout via proton symport
   H+ [extracellular space] + 2-Phosphoglycolate [extracellular space] ⇌ 2-Phosphoglycolate [cytosol] + H+ [cytosol]

2. 5 Methylthio D ribose transport inout via proton symport
   5-Methylthio-D-ribose [extracellular space] + H+ [extracellular space] ⇌ 5-Methylthio-D-ribose [cytosol] + H+ [cytosol]

3. L arabinitol transport via passive diffusion
   L Arabinitol [extracellular space] ⇌ L Arabinitol [cytosol]

4. ARB Dabc
   ATP [cytosol] + H2O [cytosol] + D Arabinose [extracellular space] → ADP [cytosol] + H+ [cytosol] + Phosphate [cytosol] + D Arabinose [cytosol]

5. L-arabinose transport via proton symport
   L-Arabinose [extracellular space] + H+ [extracellular space] ⇌ L-Arabinose [cytosol] + H+ [cytosol]

6. L asparagine reversible transport via proton symport
   L-Asparagine [extracellular space] + H+ [extracellular space] ⇌ L-Asparagine [cytosol] + H+ [cytosol]

7. L-aspartate transport via ABC system, EC 3.6.3.21
   ATP [cytosol] + H2O [cytosol] + L-Aspartate [extracellular space] → ADP [cytosol] + L-Aspartate [cytosol] + H+ [cytosol] + Phosphate [cytosol]
   Genes: WP_028498690.1 and WP_028498691.1 and WP_028498692.1 and WP_028498693.1

8. L aspartate reversible transport via proton symport
   L-Aspartate [extracellular space] + H+ [extracellular space] ⇌ L-Aspartate [cytosol] + H+ [cytosol]
   Genes: WP_028498842.1

9. Butanesulfonate transport via ABC system
   ATP [cytosol] + H2O [cytosol] + Butanesulfonate [extracellular space] → ADP [cytosol] + H+ [cytosol] + Phosphate [cytosol] + Butanesulfonate [cytosol]
   Genes: WP_028497706.1 and WP_036384695.1 and WP_084300398.1

10. Cadminum transport out via antiport
   Cadmium [cytosol] + H+ [extracellular space] + Potassium [extracellular space] → H+ [cytosol] + Potassium [cytosol] + Cadmium [extracellular space]
   Genes: WP_028499245.1

11. Cobalt (Co+2) transport via diffusion (extracellular to cytoplasm)
   Co2+ [cytosol] ⇌ Co2+ [extracellular space]
   Genes: WP_028497699.1

12. L-carnitine transport via ABC system
   ATP [cytosol] + H2O [cytosol] + L-Carnitine [extracellular space] → ADP [cytosol] + L-Carnitine [cytosol] + H+ [cytosol] + Phosphate [cytosol]

13. Chromate transport out via proton antiport
   H+ [extracellular space] + Chromate [cytosol] → H+ [cytosol] + Chromate [extracellular space]

14. Copper export via ATPase, EC 3.6.3.4
   ATP [cytosol] + Cu2+ [cytosol] + H2O [cytosol] → ADP [cytosol] + H+ [cytosol] + Phosphate [cytosol] + Cu2+ [extracellular space]
   Genes: WP_028498216.1

15. Diacetyl transport out via proton antiport
   H+ [extracellular space] + Diacetyl [cytosol] → H+ [cytosol] + Diacetyl [extracellular space]

16. D-alanine transport via proton symport
   D-Alanine [extracellular space] + H+ [extracellular space] ⇌ D-Alanine [cytosol] + H+ [cytosol]
   Genes: WP_028500082.1

17. D-serine transport via proton symport
   H+ [extracellular space] + D-Serine [extracellular space] ⇌ H+ [cytosol] + D-Serine [cytosol]
   Genes: WP_028500082.1

18. Ethanesulfonate transport via ABC system
   ATP [cytosol] + H2O [cytosol] + Ethanesulfonate [extracellular space] → ADP [cytosol] + H+ [cytosol] + Phosphate [cytosol] + Ethanesulfonate [cytosol]
   Genes: WP_028497706.1 and WP_036384695.1 and WP_084300398.1

19. Iron (II) transport via ABC system
   ATP [cytosol] + H2O [cytosol] + Fe2+ [extracellular space] → ADP [cytosol] + Fe2+ [cytosol] + H+ [cytosol] + Phosphate [cytosol]
   Genes: WP_028499559.1 or (WP_028498987.1 and WP_051528789.1)

20. Iron (III) transport via ABC system, EC 3.6.3.30
   ATP [cytosol] + H2O [cytosol] + Fe3+ [extracellular space] → ADP [cytosol] + Fe3+ [cytosol] + H+ [cytosol] + Phosphate [cytosol]
   Genes: (WP_028498987.1 and WP_051528789.1) or (WP_028499717.1 and WP_036386282.1 and WP_036386284.1) or (WP_028499717.1 and WP_036386282.1 and WP_084300305.1)

21. Ferric iron uptake, plasma membrane
   Fe3+ [extracellular space] → Fe3+ [cytosol]
   Genes: WP_028497546.1 and WP_036386599.1 and WP_084299673.1

22. D-fructose transport via PEP:Pyr PTS
   Phosphoenolpyruvate [cytosol] + D-Fructose [extracellular space] → D-Fructose 1-phosphate [cytosol] + Pyruvate [cytosol]
   Genes: WP_028500237.1 and WP_028500238.1 and WP_028500533.1

23. Fumarate reversible transport via symport
   Fumarate [extracellular space] + H+ [extracellular space] ⇌ Fumarate [cytosol] + H+ [cytosol]
   Genes: WP_028498842.1

24. D-gluconate transport via proton symport, reversible
   D-Gluconate [extracellular space] + H+ [extracellular space] ⇌ D-Gluconate [cytosol] + H+ [cytosol]
   Genes: WP_028500384.1

25. L-glutamine transport via ABC system, EC 3.6.3.21
   ATP [cytosol] + H2O [cytosol] + L-Glutamine [extracellular space] → ADP [cytosol] + L-Glutamine [cytosol] + H+ [cytosol] + Phosphate [cytosol]
   Genes: WP_028498204.1 and WP_028498205.1 and WP_028498206.1

26. L-glutamate transport via ABC system, EC 3.6.3.21
   ATP [cytosol] + H2O [cytosol] + L-Glutamate [extracellular space] → ADP [cytosol] + L-Glutamate [cytosol] + H+ [cytosol] + Phosphate [cytosol]
   Genes: (WP_028500146.1 and WP_028500576.1) or (WP_028498690.1 and WP_028498691.1 and WP_028498692.1 and WP_028498693.1)

27. L glutamate transport via proton symport  reversible
   L-Glutamate [extracellular space] + H+ [extracellular space] ⇌ L-Glutamate [cytosol] + H+ [cytosol]
   Genes: WP_028498842.1

28. Na+/glutamate symport
   L-Glutamate [extracellular space] + Sodium [extracellular space] → L-Glutamate [cytosol] + Sodium [cytosol]
   Genes: WP_028498842.1 or WP_084299799.1

29. Glycine betaine transport via proton symport, reversible
   Glycine betaine [extracellular space] + H+ [extracellular space] ⇌ Glycine betaine [cytosol] + H+ [cytosol]

30. Bicarbonate transport via ABC
   ATP [cytosol] + H2O [cytosol] + Bicarbonate [extracellular space] → ADP [cytosol] + H+ [cytosol] + Bicarbonate [cytosol] + Phosphate [cytosol]

31. Hexadecanoate transport via proton symport
   H+ [extracellular space] + Hexadecanoate (n-C16:0) [extracellular space] → H+ [cytosol] + Hexadecanoate (n-C16:0) [cytosol]
   Genes: WP_028499754.1

32. Hexadecanoate transport via proton symport
   H+ [periplasm] + Hexadecanoate (n-C16:0) [periplasm] → H+ [cytosol] + Hexadecanoate (n-C16:0) [cytosol]
   Genes: WP_028499754.1

33. Hexanesulfonate transport via ABC system
   ATP [cytosol] + H2O [cytosol] + Hexanesulfonate [extracellular space] → ADP [cytosol] + H+ [cytosol] + Phosphate [cytosol] + Hexanesulfonate [cytosol]
   Genes: WP_028497706.1 and WP_036384695.1 and WP_084300398.1

34. Indoleacetaldehyde transport  extracellular
   Indole 3 acetaldehyde [cytosol] ⇌ Indole 3 acetaldehyde [extracellular space]

35. L isoleucine reversible transport via proton symport
   H+ [extracellular space] + L-Isoleucine [extracellular space] ⇌ H+ [cytosol] + L-Isoleucine [cytosol]
   Genes: WP_028499647.1

36. Isethionate transport via ABC system
   ATP [cytosol] + H2O [cytosol] + Isethionate [extracellular space] → ADP [cytosol] + H+ [cytosol] + Phosphate [cytosol] + Isethionate [cytosol]
   Genes: WP_028497706.1 and WP_036384695.1 and WP_084300398.1

37. Potassium ABC transporter, EC 3.6.3.12
   ATP [cytosol] + H2O [cytosol] + Potassium [extracellular space] → ADP [cytosol] + H+ [cytosol] + Potassium [cytosol] + Phosphate [cytosol]
   Genes: WP_028497795.1 and WP_036384713.1 and WP_084299743.1

38. Cysteate transport via ABC system
   ATP [cytosol] + H2O [cytosol] + L-Cysteate [extracellular space] → ADP [cytosol] + H+ [cytosol] + Phosphate [cytosol] + L-Cysteate [cytosol]
   Genes: WP_028497706.1 and WP_036384695.1 and WP_084300398.1

39. L leucine reversible transport via proton symport
   H+ [extracellular space] + L-Leucine [extracellular space] ⇌ H+ [cytosol] + L-Leucine [cytosol]
   Genes: WP_028499647.1

40. L-leucine transport in via sodium symport
   L-Leucine [periplasm] + Sodium [periplasm] ⇌ L-Leucine [cytosol] + Sodium [cytosol]
   Genes: WP_028499647.1

41. L lysine transport out via proton antiport reversible
   L-Lysine [cytosol] + H+ [extracellular space] → H+ [cytosol] + L-Lysine [extracellular space]
   Genes: WP_028499000.1

42. L malate reversible transport via proton symport
   H+ [extracellular space] + L-Malate [extracellular space] ⇌ H+ [cytosol] + L-Malate [cytosol]
   Genes: WP_028498842.1

43. L-methionine transport via ABC system
   ATP [cytosol] + H2O [cytosol] + L-Methionine [extracellular space] → ADP [cytosol] + H+ [cytosol] + L-Methionine [cytosol] + Phosphate [cytosol]
   Genes: (WP_028498624.1 and WP_028499903.1 and WP_028499905.1) or (WP_028499903.1 and WP_028499904.1 and WP_028499905.1)

44. Magnesium transport in/out via permease (no H+)
   Magnesium [extracellular space] → Magnesium [cytosol]
   Genes: WP_028497603.1 or WP_028497699.1

45. Manganese transport in via proton symport
   H+ [extracellular space] + Mn2+ [extracellular space] → H+ [cytosol] + Mn2+ [cytosol]
   Genes: WP_028497866.1

46. Molybdate transport via ABC system, EC 3.6.3.29
   ATP [cytosol] + H2O [cytosol] + Molybdate [extracellular space] → ADP [cytosol] + H+ [cytosol] + Molybdate [cytosol] + Phosphate [cytosol]
   Genes: WP_028499933.1 and WP_028499937.1 and WP_036386481.1 and WP_036386483.1

47. Methanesulfonate transport via ABC system
   ATP [cytosol] + H2O [cytosol] + Methanesulfonate [extracellular space] → ADP [cytosol] + H+ [cytosol] + Methanesulfonate [cytosol] + Phosphate [cytosol]
   Genes: WP_028497706.1 and WP_036384695.1 and WP_084300398.1

48. Sodium proton antiporter (H:NA is 2)
   Sodium [cytosol] + 2 H+ [extracellular space] → 2 H+ [cytosol] + Sodium [extracellular space]
   Genes: WP_028497915.1

49. Nickel transport via ABC system, EC 3.6.3.24
   ATP [cytosol] + H2O [cytosol] + Nickel [extracellular space] → ADP [cytosol] + H+ [cytosol] + Nickel [cytosol] + Phosphate [cytosol]

50. Octadecanoate transport via proton symport
   H+ [extracellular space] + Octadecanoate (n-C18:0) [extracellular space] → H+ [cytosol] + Octadecanoate (n-C18:0) [cytosol]
   Genes: WP_028499754.1

51. Octadecanoate transport via proton symport
   H+ [periplasm] + Octadecanoate (n-C18:0) [periplasm] → H+ [cytosol] + Octadecanoate (n-C18:0) [cytosol]
   Genes: WP_084300394.1

52. Octadecenoate transport via proton symport
   H+ [periplasm] + Octadecenoate (n-C18:1) [periplasm] → H+ [cytosol] + Octadecenoate (n-C18:1) [cytosol]
   Genes: WP_084300394.1

53. Phosphate transport via ABC system, EC 3.6.3.27
   ATP [cytosol] + H2O [cytosol] + Phosphate [extracellular space] → ADP [cytosol] + H+ [cytosol] + 2 Phosphate [cytosol]
   Genes: WP_028498016.1 and WP_028498017.1 and WP_028498018.1 and WP_036385077.1

54. L-proline transport via ABC system
   ATP [cytosol] + H2O [cytosol] + L-Proline [extracellular space] → ADP [cytosol] + H+ [cytosol] + Phosphate [cytosol] + L-Proline [cytosol]
   Genes: WP_028499113.1 and WP_028499878.1 and WP_036385687.1

55. Putrescine transport via ABC system, EC 3.6.3.31
   ATP [cytosol] + H2O [cytosol] + Putrescine [extracellular space] → ADP [cytosol] + H+ [cytosol] + Phosphate [cytosol] + Putrescine [cytosol]
   Genes: WP_028499196.1 and WP_028499197.1 and WP_028499198.1 and WP_051528833.1

56. Agmatine/putrescine antiporter (periplasm)
   Putrescine [cytosol] + Agmatine [periplasm] ⇌ Agmatine [cytosol] + Putrescine [periplasm]
   Genes: WP_028498963.1

57. QUINtex
   Quinate [extracellular space] ⇌ Quinate [periplasm]

58. Ferredoxin:NAD oxidoreductase ( 2 protons traslocation)
   3 H+ [cytosol] + Nicotinamide adenine dinucleotide [cytosol] + Ferredoxin (reduced form 4:2) [cytosol] → Nicotinamide adenine dinucleotide - reduced [cytosol] + 2 H+ [extracellular space] + Ferredoxin (oxidized form 4:2) [cytosol]
   Genes: WP_028499021.1 and WP_028499023.1 and WP_028499024.1 and WP_028499026.1 and WP_028500379.1 and WP_051529061.1

59. L serine reversible transport via proton symport
   H+ [extracellular space] + L-Serine [extracellular space] ⇌ H+ [cytosol] + L-Serine [cytosol]
   Genes: WP_036386983.1

60. Sulfate transport in via proton symport
   H+ [extracellular space] + Sulfate [extracellular space] → H+ [cytosol] + Sulfate [cytosol]
   Genes: WP_036385852.1

61. Sulfur diffusion
   Sulfur [extracellular space] ⇌ Sulfur [cytosol]
   Genes: none (spontaneous)

62. Sulfoacetate transport via ABC system
   ATP [cytosol] + H2O [cytosol] + Sulfoacetate [extracellular space] → ADP [cytosol] + H+ [cytosol] + Phosphate [cytosol] + Sulfoacetate [cytosol]
   Genes: WP_028497706.1 and WP_036384695.1 and WP_084300398.1

63. Sulfate transport via ABC system, EC 3.6.3.25
   ATP [cytosol] + H2O [cytosol] + Sulfate [extracellular space] → ADP [cytosol] + H+ [cytosol] + Phosphate [cytosol] + Sulfate [cytosol]
   Genes: WP_051528838.1 or (WP_028499933.1 and WP_028499937.1 and WP_036386481.1 and WP_036386483.1)

64. Taurine transport via ABC system, EC 3.6.3.36
   ATP [cytosol] + H2O [cytosol] + Taurine [extracellular space] → ADP [cytosol] + H+ [cytosol] + Phosphate [cytosol] + Taurine [cytosol]
   Genes: WP_028497706.1 and WP_036384695.1 and WP_084300398.1

65. Thiosulfate transport via ABC system, EC 3.6.3.25
   ATP [cytosol] + H2O [cytosol] + Thiosulfate [extracellular space] → ADP [cytosol] + H+ [cytosol] + Phosphate [cytosol] + Thiosulfate [cytosol]
   Genes: WP_051528838.1 or (WP_028499933.1 and WP_028499937.1 and WP_036386481.1 and WP_036386483.1)

66. Tetradecanoate transport via proton symport
   H+ [extracellular space] + Tetradecanoate (n-C14:0) [extracellular space] → H+ [cytosol] + Tetradecanoate (n-C14:0) [cytosol]
   Genes: WP_028499754.1

67. Uracil transport in via proton symport
   H+ [extracellular space] + Uracil [extracellular space] → H+ [cytosol] + Uracil [cytosol]
   Genes: WP_028500117.1 or WP_036384703.1

68. Urate permease
   H+ [extracellular space] + Urate [extracellular space] ⇌ H+ [cytosol] + Urate [cytosol]

69. L valine reversible transport via proton symport
   H+ [extracellular space] + L-Valine [extracellular space] ⇌ H+ [cytosol] + L-Valine [cytosol]
   Genes: WP_028499647.1

70. Citrate transport in via Zn complex
   Citrate [extracellular space] + H+ [extracellular space] + Zinc [extracellular space] → Citrate [cytosol] + H+ [cytosol] + Zinc [cytosol]

71. Zinc transport out via antiport
   Zinc [cytosol] + H+ [extracellular space] + Potassium [extracellular space] → H+ [cytosol] + Potassium [cytosol] + Zinc [extracellular space]
   Genes: WP_028499245.1

72. D-ribose transport via ABC system, EC 3.6.3.17
   ATP [cytosol] + H2O [cytosol] + D-Ribose [extracellular space] → ADP [cytosol] + H+ [cytosol] + Phosphate [cytosol] + D-Ribose [cytosol]
   Genes: WP_028499358.1 and WP_028499359.1 and WP_028499361.1 and WP_036386019.1

73. D ribose transport out via ABC system
   ATP [cytosol] + H2O [cytosol] + D-Ribose [cytosol] → ADP [cytosol] + H+ [cytosol] + Phosphate [cytosol] + D-Ribose [extracellular space]
   Genes: WP_028499358.1 and WP_028499359.1 and WP_028499361.1 and WP_036386019.1

Genes: WP_028498963.1, WP_028498690.1, WP_028498691.1, WP_028498692.1, WP_028498693.1, WP_028498842.1, WP_028497706.1, WP_036384695.1, WP_084300398.1, WP_028499245.1, WP_028497699.1, WP_028498216.1, WP_028500082.1, WP_028499559.1, WP_028498987.1, WP_051528789.1, WP_028499717.1, WP_036386282.1, WP_036386284.1, WP_084300305.1, WP_028497546.1, WP_036386599.1, WP_084299673.1, WP_028500237.1, WP_028500238.1, WP_028500533.1, WP_028500384.1, WP_028498204.1, WP_028498205.1, WP_028498206.1, WP_028500146.1, WP_028500576.1, WP_084299799.1, WP_028499754.1, WP_028499647.1, WP_028497795.1, WP_036384713.1, WP_084299743.1, WP_028499000.1, WP_028498624.1, WP_028499903.1, WP_028499905.1, WP_028499904.1, WP_028497603.1, WP_028497866.1, WP_028499933.1, WP_028499937.1, WP_036386481.1, WP_036386483.1, WP_028497915.1, WP_084300394.1, WP_028498016.1, WP_028498017.1, WP_028498018.1, WP_036385077.1, WP_028499113.1, WP_028499878.1, WP_036385687.1, WP_028499196.1, WP_028499197.1, WP_028499198.1, WP_051528833.1, WP_028499358.1, WP_028499359.1, WP_028499361.1, WP_036386019.1, WP_028499021.1, WP_028499023.1, WP_028499024.1, WP_028499026.1, WP_028500379.1, WP_051529061.1, WP_036386983.1, WP_036385852.1, WP_051528838.1, WP_028500117.1, WP_036384703.1